A KEGG organism pathway
Organism: Candidatus Nitrosomarinus catalinensis (Prokaryotes > Archaea > Nitrososphaerota > Nitrosomarinus)
The steps and any description are KEGG's general ones. This genome's genes are matched to them by orthology.

## Reactions
2-Hydroxymuconate <=> gamma-Oxalocrotonate (R03966, EC 5.3.2.6). Catalysed by 4-oxalocrotonate tautomerase: NMSP_1581.
Acetoacetyl-CoA => Acetyl-CoA. 2 Acetyl-CoA <=> CoA + Acetoacetyl-CoA (R00238, EC 2.3.1.9). Catalysed by acetyl-CoA C-acetyltransferase: NMSP_0799, NMSP_1574.

This pathway is Benzoate degradation - Candidatus Nitrosomarinus catalinensis.
KEGG pathway nct00362
Class: Metabolism > Xenobiotics biodegradation and metabolism
